Chromatin organisation > post-translational histone modification > histone deacetylation > HD1 histone deacetylase family > class-I histone deacetylase activities > SNL-HDA19 histone deacetylase complex > deacetylase component HDA19
Beta vulgaris, MapMan bin assignment (PLAZA 5.0)

Identifier: 12.3.2.1.1.2.1
Parent bin: Chromatin organisation > post-translational histone modification > histone deacetylation > HD1 histone deacetylase family > class-I histone deacetylase activities > SNL-HDA19 histone deacetylase complex

Genes assigned to this bin (2):
- EL10Ac5g10672
- EL10Ac9g21769
